Organism: Streptococcus pneumoniae Taiwan19F-14
Source: SPNE487213Cyc 17.0 (computationally predicted pathway/genome database)

Steps:
1. H+ + 2 pyruvate => (S)-2-acetolactate + CO2 (EC 2.2.1.6)
   enzyme: acetolactate synthase 3 regulatory subunit, encoded by ilvH (SPT_0482); located in cytoplasm
   enzyme: acetolactate synthase catalytic subunit, encoded by ilvB (SPT_0481); located in cytoplasm
2. (S)-2-acetolactate + NADPH + H+ => 2,3-dihydroxy-3-methylbutanoate + NADP+ (EC 1.1.1.86)
   enzyme: ketol-acid reductoisomerase, encoded by ilvC (SPT_0483); located in cytoplasm
3. 2,3-dihydroxy-3-methylbutanoate => 3-methyl-2-oxobutanoate + H2O (EC 4.2.1.9)
   enzyme: dihydroxy-acid dehydratase, encoded by ilvD (SPT_2138); located in cytoplasm
4. L-glutamate + 3-methyl-2-oxobutanoate <=> L-valine + 2-oxoglutarate (EC 2.6.1.42)
   enzyme: branched-chain amino acid aminotransferase, encoded by ilvE (SPT_1348); located in cytoplasm
5. 3-methyl-2-oxobutanoate + acetyl-CoA + H2O => H+ + (2S)-2-isopropylmalate + coenzyme A (EC 2.3.3.13)
   no enzyme is linked to this step in the database
6. (2S)-2-isopropylmalate => 2-isopropylmaleate + H2O (EC 4.2.1.33)
   no enzyme is linked to this step in the database
7. 2-isopropylmaleate + H2O => (2R,3S)-3-isopropylmalate (EC 4.2.1.33)
   no enzyme is linked to this step in the database
8. (2R,3S)-3-isopropylmalate + NAD+ => (2S)-2-isopropyl-3-oxosuccinate + NADH + H+ (EC 1.1.1.85)
   enzyme: 3-isopropylmalate dehydrogenase, encoded by leuB (SPT_0971); located in cytoplasm
9. H+ + (2S)-2-isopropyl-3-oxosuccinate => 4-methyl-2-oxopentanoate + CO2 (spontaneous)
   part of the overall reaction (2R,3S)-3-isopropylmalate + NAD+ <=> 4-methyl-2-oxopentanoate + CO2 + NADH
   enzyme: 3-isopropylmalate dehydrogenase, encoded by leuB (SPT_0971); located in cytoplasm
10. L-glutamate + 4-methyl-2-oxopentanoate => L-leucine + 2-oxoglutarate (EC 2.6.1.42)
   enzyme: branched-chain amino acid aminotransferase, encoded by ilvE (SPT_1348); located in cytoplasm
11. L-threonine => H+ + 2-oxobutanoate + ammonia (EC 4.3.1.19)
   enzyme: threonine dehydratase, encoded by ilvA (SPT_0486); located in cytoplasm
12. H+ + pyruvate + 2-oxobutanoate => 2-aceto-2-hydroxy-butanoate + CO2 (EC 2.2.1.6)
   enzyme: acetolactate synthase 3 regulatory subunit, encoded by ilvH (SPT_0482); located in cytoplasm
   enzyme: acetolactate synthase catalytic subunit, encoded by ilvB (SPT_0481); located in cytoplasm
13. H+ + 2-aceto-2-hydroxy-butanoate + NADPH => 2,3-dihydroxy-3-methylvalerate + NADP+ (EC 1.1.1.86)
   enzyme: ketol-acid reductoisomerase, encoded by ilvC (SPT_0483); located in cytoplasm
14. 2,3-dihydroxy-3-methylvalerate => (S)-3-methyl-2-oxopentanoate + H2O (EC 4.2.1.9)
   enzyme: dihydroxy-acid dehydratase, encoded by ilvD (SPT_2138); located in cytoplasm
15. L-glutamate + (S)-3-methyl-2-oxopentanoate <=> L-isoleucine + 2-oxoglutarate (EC 2.6.1.42)
   enzyme: branched-chain amino acid aminotransferase, encoded by ilvE (SPT_1348); located in cytoplasm

Genes (7): ilvH, ilvB, ilvC, ilvD, ilvE, leuB, ilvA

This is the pathway superpathway of leucine, valine, and isoleucine biosynthesis

Identifier: BRANCHED-CHAIN-AA-SYN-PWY
Synonyms: branched amino acid biosynthesis
Pathway class: Amino Acids Biosynthesis
Sub-pathways: valine biosynthesis; isoleucine biosynthesis I (from threonine); leucine biosynthesis
Evidence: computational
